Tetrahydrofolate interconversion in Anaerosporomusa subterranea

Class: One-carbon metabolism. Proteins placed by automatic annotation (unreviewed entries).

Member: glycine hydroxymethyltransferase (EC 2.1.2.1). Genes: glyA (AXX12_07775, A0A154BR31)
  (6R)-5,10-methylene-5,6,7,8-tetrahydrofolate + glycine + H2O = (6S)-5,6,7,8-tetrahydrofolate + L-serine [RHEA:15481]
Member: formate--tetrahydrofolate ligase (EC 6.3.4.3). Genes: fhs (AXX12_18415, A0A154BSI9)
  (6S)-5,6,7,8-tetrahydrofolate + formate + ATP = (6R)-10-formyltetrahydrofolate + ADP + phosphate [RHEA:20221]
Member: methenyltetrahydrofolate cyclohydrolase (EC 3.5.4.9); methylenetetrahydrofolate dehydrogenase (NADP(+)) (EC 1.5.1.5). Genes: folD (AXX12_18420, A0A154BSS5)
  (6R)-5,10-methenyltetrahydrofolate + H2O = (6R)-10-formyltetrahydrofolate + H(+) [RHEA:23700]
  (6R)-5,10-methylene-5,6,7,8-tetrahydrofolate + NADP(+) = (6R)-5,10-methenyltetrahydrofolate + NADPH [RHEA:22812]
Other members. Genes: AXX12_15290 (A0A154BLZ6)
